Organism: Thermomonas carbonis. Proteins placed by automatic annotation (unreviewed entries).

Other members. Genes: H9L16_11260 (A0A7G9SN25)

Pathway: UDP-alpha-D-xylose biosynthesis (nucleotide-sugar biosynthesis) in Thermomonas carbonis.
